One subsystem of AGORA2 Prevotella albensis DSM 11370, a genome-scale metabolic model of Prevotella albensis DSM 11370, version 2.01: 6 reactions and 5 genes.
Reactions are grouped by the subsystem they have in other AGORA2 strains.

1. Acetylornithine deacetylase, reversible, EC 3.5.1.14, 3.5.1.16
   N(2)-acetyl-L-ornithine + Water <=> Acetate + Ornithine  (cytoplasm)
   Genes: g.207235.CDS.999

2. ornithine carbamoyltransferase, EC 2.1.3.3
   Carbamoyl phosphate + Ornithine <=> L-citrulline + proton + hydrogenphosphate  (cytoplasm)
   Genes: g.207235.CDS.2003

3. Ornithine Decarboxylase, EC 4.1.1.17
   proton + Ornithine => Carbon dioxide + Putrescine  (cytoplasm)
   Genes: g.207235.CDS.1185

4. N-acetyl-g-glutamyl-phosphate reductase, EC 1.2.1.38
   2-acetamido-5-oxopentanoate + Nicotinamide adenine dinucleotide phosphate + hydrogenphosphate <=> N-acetyl-L-gamma-glutamyl phosphate(3-) + proton + Nicotinamide adenine dinucleotide phosphate - reduced  (cytoplasm)
   Genes: g.207235.CDS.2192

5. L-Glutamate 5-Semialdehyde Dehydratase (Spontaneous)
   L-Glutamate 5-semialdehyde => 1-Pyrroline-5-carboxylate + Water + proton  (cytoplasm)

6. 2-Oxoglutaramate Amidohydrolase, EC 3.5.1.111, 3.5.1.3
   2-oxoglutaramate + Water => 2-Oxoglutarate + Ammonium  (cytoplasm)
   Genes: g.207235.CDS.17

Genes: g.207235.CDS.999, g.207235.CDS.2192, g.207235.CDS.2003, g.207235.CDS.1185, g.207235.CDS.17

Subsystem: Urea cycle